One subsystem of Chlorella Ohadii GEM (fayazsoleymani/c_ohadii_GEM), a genome-scale metabolic model of Chlorella ohadii: 21 reactions and 12 genes.
The model file names no subsystems; reactions are grouped by the subsystem or pathway that their identifiers have in BiGG, VMH, KEGG or MetaCyc, so a group may be only a fragment of its pathway.

- sucrose + H2O -> D-Glucose + D-Fructose in the cytoplasm. sucrose glucohydrolase, encoded by KAI7840008.1 or KAI7835549.1 or KAI7837976.1 or KAI7842556.1 or KAI7843004.1 or KAI7845366.1.
- galactinol + H2O -> D-Galactose + myo-inositol in the cytoplasm. 3-O-alpha-D-Galactosyl-1D-myo-inositol galactohydrolase;, encoded by KAI7846119.1 or KAI7846122.1.
- 4.0641e-05 prot_KAI7844542.1 + pmet_R03238 -> in the 0. UTP:D-Tagatose 6-phosphate 1-phosphotransferase, no gene assigned.
- 6.90297e-05 prot_KAI7842609.1 + pmet_R03238 -> in the 0. UTP:D-Tagatose 6-phosphate 1-phosphotransferase, no gene assigned.
- 5.10176e-05 prot_KAI7843877.1 + pmet_R03238 -> in the 0. UTP:D-Tagatose 6-phosphate 1-phosphotransferase, no gene assigned.
- 6.31322e-05 prot_KAI7838960.1 + pmet_R03238 -> in the 0. UTP:D-Tagatose 6-phosphate 1-phosphotransferase, no gene assigned.
- 2.32488e-05 prot_KAI7844542.1 [0] + pmet_R03238 [boundary] ->. UTP:D-Tagatose 6-phosphate 1-phosphotransferase, no gene assigned.
- 5.4788e-05 prot_KAI7842609.1 [0] + pmet_R03238 [boundary] ->. UTP:D-Tagatose 6-phosphate 1-phosphotransferase, no gene assigned.
- 4.10157e-05 prot_KAI7843877.1 [0] + pmet_R03238 [boundary] ->. UTP:D-Tagatose 6-phosphate 1-phosphotransferase, no gene assigned.
- 6.17162e-05 prot_KAI7838960.1 [0] + pmet_R03238 [boundary] ->. UTP:D-Tagatose 6-phosphate 1-phosphotransferase, no gene assigned.
- 1.8322e-05 prot_KAI7844542.1 [0] + pmet_R03239 [boundary] ->. ITP:D-Tagatose 6-phosphate 1-phosphotransferase, no gene assigned.
- 3.94887e-05 prot_KAI7842609.1 [0] + pmet_R03239 [boundary] ->. ITP:D-Tagatose 6-phosphate 1-phosphotransferase, no gene assigned.
- 3.04555e-05 prot_KAI7843877.1 [0] + pmet_R03239 [boundary] ->. ITP:D-Tagatose 6-phosphate 1-phosphotransferase, no gene assigned.
- 4.7211e-05 prot_KAI7838960.1 [0] + pmet_R03239 [boundary] ->. ITP:D-Tagatose 6-phosphate 1-phosphotransferase, no gene assigned.
- ITP [cytoplasm] + D-tagatofuranose 6-phosphate [cytoplasm] -> pmet_R03239 [0]. ITP:D-tagatose 6-phosphate 1-phosphotransferase, encoded by KAI7838960.1 or KAI7842609.1 or KAI7843877.1 or KAI7844542.1.
- 3.22563e-05 prot_KAI7844542.1 [0] + pmet_R03239 [0] -> IDP [cytoplasm] + D-tagatofuranose 1,6-bisphosphate [cytoplasm]. ITP:D-Tagatose 6-phosphate 1-phosphotransferase, no gene assigned.
- CDP + D-tagatofuranose 1,6-bisphosphate -> D-tagatofuranose 6-phosphate + CTP in the cytoplasm. CTP:D-tagatose 6-phosphate 1-phosphotransferase, encoded by KAI7838960.1 or KAI7842609.1 or KAI7843877.1 or KAI7844542.1.
- D-tagatofuranose 1,6-bisphosphate + UDP -> D-tagatofuranose 6-phosphate + UTP in the cytoplasm. UTP:D-tagatose 6-phosphate 1-phosphotransferase, encoded by KAI7838960.1 or KAI7842609.1 or KAI7843877.1 or KAI7844542.1.
- 7.37853e-05 prot_KAI7842609.1 [0] + pmet_R03239 [0] -> IDP [cytoplasm] + D-tagatofuranose 1,6-bisphosphate [cytoplasm]. ITP:D-Tagatose 6-phosphate 1-phosphotransferase, no gene assigned.
- 4.56124e-05 prot_KAI7843877.1 [0] + pmet_R03239 [0] -> IDP [cytoplasm] + D-tagatofuranose 1,6-bisphosphate [cytoplasm]. ITP:D-Tagatose 6-phosphate 1-phosphotransferase, no gene assigned.
- 7.37853e-05 prot_KAI7838960.1 [0] + pmet_R03239 [0] -> IDP [cytoplasm] + D-tagatofuranose 1,6-bisphosphate [cytoplasm]. ITP:D-Tagatose 6-phosphate 1-phosphotransferase, no gene assigned.

Genes: KAI7840008.1, KAI7835549.1, KAI7837976.1, KAI7842556.1, KAI7843004.1, KAI7845366.1, KAI7846119.1, KAI7846122.1, KAI7838960.1, KAI7842609.1, KAI7843877.1, KAI7844542.1

Subsystem: Galactose metabolism